Clusters of the STRING functional association network
Organism: Oryctolagus cuniculus
Each line gives the genes, then the name.

UNC5A, UNC5B, DSCAML1, NTN1, FLRT2, UNC5C, UNC5D, DCC, NTN4, NTN5 -> Netrin receptor activity, and DSCAM interactions
UNC5B, NTN1, UNC5C, UNC5D, DCC -> Netrin receptor activity
ROBO1, ROBO3, SLIT1, ROBO2, SRGAP1, SRGAP2, NELL2, G1U2H9_RABIT, ROBO4, SLIT2, SLIT3 -> Regulation of commissural axon pathfinding by SLIT and ROBO, and Roundabout signaling pathway
ROBO1, SLIT1, ROBO2, ROBO4, SLIT2, SLIT3 -> Roundabout signaling pathway, and Regulation of commissural axon pathfinding by SLIT and ROBO
LRRC4B, PRNP, LRRTM3, CHL1, NLGN2, APLP1, NCAM1, LRFN5, ST8SIA4, NEGR1, TMEM18, CNTN1, NRXN2, CNTN4, NCAM2, CNTN6, NXPH1, SLITRK1, CNTN3, LHFPL4, LSAMP, CLSTN3, CNTN5, NFASC, CNTN2, IL1RAPL1, LOC100358455, LRRC4C, NTM, GLDN, L1CAM, NLGN3, GSX1, LRRTM2, NTNG1, LOC100345243, LOC103345309, CNTNAP1, LRRTM1, PTPRF, SPOCK1, LRRC4, NRXN3, ENSOCUP00000031376, PTPRG, MDGA2, PTPRD, CNTNAP2, VASN, OPCML, MDGA1, NRXN1, NTNG2, IGLON5, PTPRT, SLITRK3, PTPRM, NRCAM, NLGN1, NTM-2 -> Mixed, incl. Protein-protein interactions at synapses, and Cell-cell adhesion mediator activity
LRRC4B, LRRTM3, NLGN2, LRFN5, NEGR1, TMEM18, NRXN2, NXPH1, SLITRK1, LHFPL4, LSAMP, CLSTN3, IL1RAPL1, LOC100358455, LRRC4C, NTM, NLGN3, GSX1, LRRTM2, NTNG1, LRRTM1, PTPRF, SPOCK1, LRRC4, NRXN3, MDGA2, PTPRD, VASN, OPCML, MDGA1, NRXN1, NTNG2, IGLON5, PTPRT, SLITRK3, PTPRM, NLGN1, NTM-2 -> Protein-protein interactions at synapses, and Sialic acid binding
LRRC4B, LRRTM3, NLGN2, LRFN5, NRXN2, NXPH1, SLITRK1, LHFPL4, CLSTN3, IL1RAPL1, LOC100358455, LRRC4C, NLGN3, LRRTM2, NTNG1, LRRTM1, PTPRF, LRRC4, NRXN3, MDGA2, PTPRD, VASN, MDGA1, NRXN1, NTNG2, PTPRT, SLITRK3, NLGN1 -> Mixed, incl. Receptor-type tyrosine-protein phosphatases, and Postsynapse assembly
LRRC4B, LRRTM3, NLGN2, LRFN5, NRXN2, NXPH1, SLITRK1, LHFPL4, CLSTN3, IL1RAPL1, LOC100358455, NLGN3, LRRTM2, LRRTM1, PTPRF, NRXN3, MDGA2, PTPRD, MDGA1, NRXN1, PTPRT, SLITRK3, NLGN1 -> Mixed, incl. Presynapse organization, and Vocalization behavior
LRRTM3, NLGN2, NRXN2, NXPH1, LHFPL4, LOC100358455, NLGN3, LRRTM2, NRXN3, MDGA1, NRXN1, NLGN1 -> Mixed, incl. Neuroligin, and Vocalization behavior
NRXN2, NLGN3, LRRTM2, NRXN1, NLGN1 -> Postsynaptic membrane assembly, and Regulation of postsynaptic density assembly
LRRC4B, SLITRK1, IL1RAPL1, PTPRF, PTPRD, SLITRK3 -> Receptor-type tyrosine-protein phosphatases
LRRC4C, NTNG1, LRRC4, VASN, NTNG2 -> Anchored component of presynaptic active zone membrane, and Receptor-type tyrosine-protein phosphatases
NEGR1, LSAMP, SPOCK1, IGLON5, PTPRM, NTM-2 -> Sialic acid binding, and Transmembrane receptor protein phosphatase activity
G1T7C3_RABIT, G1TI86_RABIT, LOC100349201, TREX2, ZNF26 -> Three-prime repair exonuclease 1/2, and Ribosomal protein L29e
PRNP, CHL1, APLP1, NCAM1, ST8SIA4, CNTN1, CNTN4, NCAM2, CNTN6, CNTN3, CNTN5, NFASC, CNTN2, GLDN, L1CAM, LOC100345243, LOC103345309, CNTNAP1, PTPRG, CNTNAP2, NRCAM -> Mixed, incl. Neurofascin interactions, and Bravo-like intracellular region
CHL1, APLP1, CNTN1, CNTN4, CNTN6, CNTN3, CNTN5, NFASC, CNTN2, GLDN, L1CAM, LOC103345309, CNTNAP1, PTPRG, CNTNAP2, NRCAM -> Mixed, incl. Bravo-like intracellular region, and Anchored component of synaptic membrane
CNTN1, CNTN6, CNTN3, NFASC, CNTN2, GLDN, L1CAM, CNTNAP1, PTPRG, CNTNAP2, NRCAM -> Mixed, incl. Bravo-like intracellular region, and Contactin-1/2, immunoglobulin domain 2
CNTN6, CNTN3, CNTN2, L1CAM, PTPRG, CNTNAP2 -> Mixed, incl. Fibronectin type III domain, and Contactin-1/2, immunoglobulin domain 2
CNTN1, NFASC, GLDN, CNTNAP1, NRCAM -> Bravo-like intracellular region, and Paranodal junction maintenance
CHL1, APLP1, CNTN4, CNTN5, LOC103345309 -> Mixed, incl. E2 domain superfamily, and Bravo-like intracellular region
LRR1, LRRC55, ADGRA3, LINGO4, FLRT3, LRRC8A, LRRC7, PODN, G1SJA2_RABIT, TENM4, TENM1, ADGRG7, ADGRG2, TTYH2, ECM2, TRAIP, LRRC8B, LRRC8C, LRRC57, G1T1S4_RABIT, ADGRA2, LHFPL1, LRCH2, LRRC10, LRRC2, ADGRA1, RTN4RL1, KCP, NRROS, LRRN1, NDP, ADGRF1, ADGRL1, BEST3, ADGRG5, LRRC8E, LRRC8D, KRT78, LRRC69, U3KN95_RABIT, LRRC28, LRRIQ4, TTYH3, CLCN3, LOC100352577, ADGRL3, ADGRG3, TMEM44, TENM3, ENSOCUP00000040456, ENSOCUP00000040703, LRRN2, LRRC1, ENSOCUP00000043322, ADGRG4, ADGRL2 -> Leucine-rich repeat, typical subtype, and GAIN domain superfamily
LRR1, LRRC55, LINGO4, FLRT3, LRRC8A, LRRC7, PODN, G1SJA2_RABIT, TENM4, TENM1, TTYH2, ECM2, TRAIP, LRRC8B, LRRC8C, LRRC57, G1T1S4_RABIT, LHFPL1, LRCH2, LRRC10, LRRC2, KCP, NRROS, LRRN1, ADGRL1, BEST3, LRRC8E, LRRC8D, KRT78, LRRC69, U3KN95_RABIT, LRRC28, LRRIQ4, TTYH3, CLCN3, LOC100352577, ADGRL3, TMEM44, TENM3, ENSOCUP00000040456, ENSOCUP00000040703, LRRN2, LRRC1, ADGRL2 -> Mixed, incl. Volume-sensitive anion channel activity, and Teneurin Intracellular Region
LRR1, LRRC55, LINGO4, LRRC8A, LRRC7, PODN, G1SJA2_RABIT, TENM4, TENM1, TTYH2, ECM2, TRAIP, LRRC8B, LRRC8C, LRRC57, LRRC10, LRRC2, KCP, NRROS, LRRN1, ADGRL1, BEST3, LRRC8E, LRRC8D, KRT78, LRRC69, U3KN95_RABIT, LRRC28, LRRIQ4, TTYH3, CLCN3, LOC100352577, ADGRL3, TENM3, ENSOCUP00000040456, LRRN2, LRRC1, ADGRL2 -> Mixed, incl. Volume-sensitive anion channel activity, and Teneurin Intracellular Region
LRR1, LRRC55, LINGO4, LRRC7, PODN, TENM4, TENM1, ECM2, TRAIP, LRRC57, LRRC10, LRRC2, NRROS, LRRN1, ADGRL1, KRT78, LRRC69, U3KN95_RABIT, LRRC28, LRRIQ4, LOC100352577, ADGRL3, TENM3, ENSOCUP00000040456, LRRN2, LRRC1, ADGRL2 -> Mixed, incl. Teneurin Intracellular Region, and GPCR, family 2, latrophilin
LRRC55, LINGO4, LRRC7, TENM4, TENM1, ECM2, LRRC57, LRRC10, LRRC2, LRRN1, ADGRL1, U3KN95_RABIT, LRRC28, LRRIQ4, LOC100352577, ADGRL3, TENM3, ENSOCUP00000040456, LRRN2, LRRC1, ADGRL2 -> Mixed, incl. Teneurin Intracellular Region, and GPCR, family 2, latrophilin
LRRC7, TENM4, TENM1, LRRN1, ADGRL1, U3KN95_RABIT, LOC100352577, ADGRL3, TENM3, ENSOCUP00000040456, LRRC1, ADGRL2 -> Mixed, incl. Teneurin Intracellular Region, and GPCR, family 2, latrophilin
TENM4, TENM1, ADGRL1, ADGRL3, TENM3, ENSOCUP00000040456, ADGRL2 -> Teneurin Intracellular Region, and GPCR, family 2, latrophilin
LINGO4, ECM2, LRRC57, LRRC28, LRRIQ4 -> Mixed, incl. Collagen V binding, and Transport of gamma-carboxylated protein precursors from the endoplasmic reticulum to the Golgi apparatus
LRRC8A, G1SJA2_RABIT, TTYH2, LRRC8B, LRRC8C, KCP, BEST3, LRRC8E, LRRC8D, TTYH3, CLCN3 -> Volume-sensitive anion channel activity, and Von Willebrand factor type D domain
LRRC8A, LRRC8B, LRRC8C, LRRC8E, LRRC8D, TTYH3 -> Volume-sensitive anion channel activity
DENR, LOC100350608, EIF2D, ENSOCUP00000042334, LOC100349232 -> Pre-PUA domain, and SUI1 domain
ADGRA3, ADGRG7, ADGRG2, ADGRA2, ADGRA1, RTN4RL1, NDP, ADGRF1, ADGRG5, ADGRG3, ADGRG4 -> GAIN domain superfamily, and Norrin signaling pathway
ADGRA3, ADGRA1, ADGRF1, ADGRG5, ADGRG3 -> Mixed, incl. Cannabinoid receptor activity, and GPCR, family 2, orphan receptor, GPR1/GPR3/GPR5
TATDN2, PPM1M, ZFAND2B, CNNM4, PTPRU, FITM1, DUSP18, FAM219A, MBLAC2, LRRC39, PTP4A1, DUSP26, PTPN21, ARL15, PTPN3, PTP4A2, GPR4 -> Mixed, incl. Tyrosine-specific protein phosphatase, PTPase domain, and CBS domain
TATDN2, ZFAND2B, CNNM4, FITM1, FAM219A, MBLAC2, LRRC39, PTP4A1, ARL15, GPR4 -> Mixed, incl. CBS domain, and Protein FAM219
TATDN2, CNNM4, MBLAC2, PTP4A1, ARL15 -> Mixed, incl. CBS domain, and Deoxyribonuclease, TatD-related, conserved site
ZFAND2B, FITM1, FAM219A, LRRC39, GPR4 -> Mixed, incl. Protein FAM219, and Fat storage-inducing transmembrane protein
DUSP18, DUSP26, PTPN21, PTPN3, PTP4A2 -> Mixed, incl. PTPN3/4, FERM domain C-lobe, and PTPN14/21, FERM domain C-lobe
CDH6, PTPRO, CDH17, FAT1, SHISAL2B, C1QL3, SLK, ZBTB33, CD2AP, WT1, ARVCF, SATB1, CTNNA1, CDH12, CDH10, FAT4, PCDH18, SYNPO, APBB3, TM6SF1, CDH5, DCHS2, NPHS2, JUP, CMKLR1, KIRREL3, CTNND2, PKP4, RP1, LRRC3B, LIMCH1, CDH11, CDH18, XKR4, CDH13, DOK4, TM4SF1, CDH2, NPHS1, PODXL, SH3BP5L, CDH1, MYO10, DGAT2L6, MOB2, TMEM182, SORCS3, DCHS1, CDH26, CDH9, THYN1, FAT3, FJX1, TMEM184B, KIRREL1, CTNND1, CDH8, FHL2 -> Mixed, incl. Catenin complex, and Nephrin family interactions
CDH6, PTPRO, CDH17, FAT1, SHISAL2B, C1QL3, SLK, ZBTB33, CD2AP, WT1, ARVCF, SATB1, CTNNA1, CDH12, CDH10, FAT4, PCDH18, SYNPO, TM6SF1, CDH5, DCHS2, NPHS2, JUP, KIRREL3, CTNND2, RP1, LRRC3B, CDH11, CDH18, XKR4, CDH13, TM4SF1, CDH2, NPHS1, PODXL, SH3BP5L, CDH1, MYO10, DGAT2L6, MOB2, TMEM182, SORCS3, DCHS1, CDH26, CDH9, FAT3, FJX1, KIRREL1, CTNND1, CDH8, FHL2 -> Mixed, incl. Catenin complex, and Nephrin family interactions
